One subsystem of Path2Models BMID000000141186, a genome-scale metabolic model of Listeria innocua serovar 6a (strain CLIP 11262): 1 reaction and 1 gene.
The model assigns no subsystems; reactions are grouped by the KEGG pathway of their KEGG reaction, so a group may be only a fragment of its pathway. Arrows are two-way because the pipeline did not curate directions.

1. R05506, EC 2.3.1.-, 2.3.1.16
   CoA + 3-oxo-3-phenylpropionyl-CoA <=> acetyl-CoA(4-) + benzoyl-CoA  (intracellular)
   Genes: LIN_RS02360 [lin0451]

Subsystem: Ethylbenzene degradation